Organism: Utricularia gibba
Source: MapMan bin assignment (PLAZA 5.0)

Regulatory protein (1):
unitig_52.g17535

Tethering factor (1):
unitig_749.g13282

Regulatory protein (2):
unitig_0.g243, unitig_26.g9086

Regulatory ATPase (1):
unitig_747.g22010

Regulatory protein (2):
unitig_0.g255, unitig_60.g25666

MapMan bin: Vesicle trafficking > post-Golgi trafficking > target membrane fusion > regulation
Identifier: 22.3.5.2
Parent bin: Vesicle trafficking > post-Golgi trafficking > target membrane fusion
Child terms with annotated genes: Vesicle trafficking > post-Golgi trafficking > target membrane fusion > regulation > regulatory protein (VPS45) (1); Vesicle trafficking > post-Golgi trafficking > target membrane fusion > regulation > tethering factor (TNO1) (1); Vesicle trafficking > post-Golgi trafficking > target membrane fusion > regulation > regulatory protein (TMS) (2); Vesicle trafficking > post-Golgi trafficking > target membrane fusion > regulation > regulatory ATPase (NSF/SEC18) (1); Vesicle trafficking > post-Golgi trafficking > target membrane fusion > regulation > regulatory protein (alpha-SNAP/SEC17) (2)
